Isoprenoid biosynthesis in Polyangium aurulentum SDU3-1

Genome GCF_005144635.2 (Myxococcota); 9 of 18 orthologous groups present.

- GlpA, Glycerol-3-phosphate dehydrogenase (COG0578; EC 1.1.5.3): E8A73_RS11640 (WP_136925551.1, 571 aa)
  a quinone + sn-glycerol 3-phosphate = dihydroxyacetone phosphate + a quinol
- GpsA, Glycerol-3-phosphate dehydrogenase (COG0240; EC 1.1.1.94): E8A73_RS18490 (WP_136920198.1, 332 aa), E8A73_RS20160 (WP_136919405.1, 307 aa)
  (1) sn-glycerol 3-phosphate + NAD(+) = dihydroxyacetone phosphate + NADH + H(+). (2) sn-glycerol 3-phosphate + NADP(+) = dihydroxyacetone phosphate + NADPH + H(+)
- DAK1, Dihydroxyacetone kinase (COG2376; EC 2.7.1.29;EC 2.7.1.121): E8A73_RS22015 (WP_136919739.1, 333 aa), E8A73_RS22020 (WP_136919740.1, 209 aa)
  dihydroxyacetone + ATP = dihydroxyacetone phosphate + ADP + H(+); dihydroxyacetone + phosphoenolpyruvate = dihydroxyacetone phosphate + pyruvate
- PksG, 3-hydroxy-3-methylglutaryl CoA synthase (COG3425; EC 2.3.3.10): E8A73_RS08550 (WP_136923953.1, 404 aa), E8A73_RS37975 (WP_136926457.1, 407 aa)
  acetoacetyl-CoA + acetyl-CoA + H2O = (3S)-3-hydroxy-3-methylglutaryl-CoA + CoA + H(+)
- HMG1, Hydroxymethylglutaryl-CoA reductase (COG1257; EC 1.1.1.34): E8A73_RS25695 (WP_136924117.1, 376 aa), E8A73_RS32640 (WP_169507705.1, 395 aa), E8A73_RS39910 (WP_136922702.1, 401 aa)
  (R)-mevalonate + 2 NADP(+) + CoA = (3S)-3-hydroxy-3-methylglutaryl-CoA + 2 NADPH + 2 H(+)
- ERG12, Mevalonate kinase (COG1577; EC 2.7.1.36): E8A73_RS32645 (WP_136918429.1, 304 aa), E8A73_RS32655 (WP_235879670.1, 329 aa), E8A73_RS33725 (WP_136918611.1, 334 aa)
  (R)-mevalonate + ATP = (R)-5-phosphomevalonate + ADP + H(+)
- MVD1, Mevalonate pyrophosphate decarboxylase (COG3407; EC 4.1.1.33): E8A73_RS32650 (WP_235879669.1, 337 aa)
  (R)-5-diphosphomevalonate + ATP = isopentenyl diphosphate + ADP + CO2 + phosphate
- LldD, Isopentenyl-diphosphate delta-isomerase (COG1304; EC 5.3.3.2): E8A73_RS24170 (WP_235880105.1, 377 aa), E8A73_RS28170 (WP_136917612.1, 359 aa)
  isopentenyl diphosphate = dimethylallyl diphosphate
- IspA, Geranylgeranyl pyrophosphate synthase (COG0142; EC 2.5.1.10): E8A73_RS07850 (WP_136923613.1, 343 aa), E8A73_RS15985 (WP_136920640.1, 302 aa), E8A73_RS24065 (WP_136923203.1, 315 aa), E8A73_RS32660 (WP_136918430.1, 364 aa), E8A73_RS39920 (WP_235880072.1, 356 aa)
  isopentenyl diphosphate + (2E)-geranyl diphosphate = (2E,6E)-farnesyl diphosphate + diphosphate
Not found in this genome: GldA (COG0371), ERG8 (COG3890), Idi (COG1443), Dxr (COG0743), IspD (COG1211), IspE (COG1947), IspF (COG0245), IspG (COG0821), IspH (COG0761)
